A KEGG organism pathway
Organism: Mirounga angustirostris (Northern elephant seal) (Eukaryotes > Animals > Mammals > Carnivora)
The steps and any description are KEGG's general ones. This genome's genes are matched to them by orthology.
Only part of this genome's gene assignments is listed here.

Reactions
- (Glc)3 (GlcNAc)2 (Man)9 (PP-Dol)1 + Protein asparagine => Dolichyl diphosphate + (Glc)3 (GlcNAc)2 (Man)9 (Asn)1. Protein asparagine + G00008 <=> Dolichyl diphosphate + G00009 (R05976, EC 2.4.99.18). Catalysed by dolichyl-diphosphooligosaccharide---protein glycosyltransferase: STT3A (123857682), STT3B (123863888); dolichyl-diphosphooligosaccharide---protein glycosyltransferase subunit 1 (ribophorin I): RPN1 (123864018); dolichyl-diphosphooligosaccharide---protein glycosyltransferase subunit 2 (ribophorin II): RPN2 (123851760); dolichyl-diphosphooligosaccharide---protein glycosyltransferase subunit DAD1/OST2: DAD1 (123861425); dolichyl-diphosphooligosaccharide---protein glycosyltransferase subunit DDOST/WBP1: DDOST (123860004); dolichyl-diphosphooligosaccharide---protein glycosyltransferase subunit MAGT1/TUSC3: TUSC3 (123847888), MAGT1 (123847924); oligosaccharyltransferase complex subunit OSTC: OSTC (123848329); transmembrane protein 258: TMEM258 (123857086); dolichyl-diphosphooligosaccharide--protein glycosyltransferase subunit KCP2: KRTCAP2 (123845767), 123848913.
- (GlcNAc)2 (Man)9 (Asn)1 => (GlcNAc)2 (Man)8 (Asn)1. H2O + G00011 <=> D-Mannose + G10694 (R06722, EC 3.2.1.209). Catalysed by endoplasmic reticulum Man9GlcNAc2 1,2-alpha-mannosidase: 123849294, MAN1B1 (123850173).
- (GlcNAc)2 (Man)8 (Asn)1 => (GlcNAc)2 (Man)5 (Asn)1. G10694 + 3 H2O <=> G00012 + 3 D-Mannose (R12479, EC 3.2.1.113). Catalysed by mannosyl-oligosaccharide alpha-1,2-mannosidase: MAN1A1 (123836407), MAN1A2 (123859213), MAN1C1 (123859936).
- (GlcNAc)2 (Man)5 (Asn)1 => (GlcNAc)3 (Man)5 (Asn)1. UDP-N-acetyl-D-glucosamine + G00012 <=> UDP + G00013 (R05983, EC 2.4.1.101). Catalysed by alpha-1,3-mannosyl-glycoprotein beta-1,2-N-acetylglucosaminyltransferase: MGAT1 (123841219).
- (GlcNAc)3 (Man)5 (Asn)1 => (GlcNAc)3 (Man)3 (Asn)1. G00013 + 2 H2O <=> G00014 + 2 alpha-D-Mannose (R05984, EC 3.2.1.114). Catalysed by alpha-mannosidase II: 135362175.
- (GlcNAc)3 (Man)3 (Asn)1 => (GlcNAc)4 (Man)3 (Asn)1. UDP-N-acetyl-D-glucosamine + G00014 <=> UDP + G00015 (R05985, EC 2.4.1.143). Catalysed by alpha-1,6-mannosyl-glycoprotein beta-1,2-N-acetylglucosaminyltransferase: MGAT2 (123861562).
- (GlcNAc)4 (Man)3 (Asn)1 => Core fucose. GDP-L-fucose + G00015 <=> GDP + Core fucose (R05988, EC 2.4.1.68). Catalysed by glycoprotein 6-alpha-L-fucosyltransferase: FUT8 (123862203).
- Core fucose => (Gal)2 (GlcNAc)4 (LFuc)1 (Man)3 (Asn)1. 2 UDP-D-galactose + Core fucose <=> 2 UDP + G00017 (R05989, EC 2.4.1.38). Catalysed by beta-1,4-galactosyltransferase 1: B4GALT1 (123849713); beta-1,4-galactosyltransferase 2: B4GALT2 (123859699); beta-1,4-galactosyltransferase 3: B4GALT3 (123845873).
- (GlcNAc)3 (Man)3 (Asn)1 => (GlcNAc)3 (LFuc)1 (Man)3 (Asn)1. GDP-L-fucose + G00014 <=> GDP + G10770 (R09319, EC 2.4.1.68). Catalysed by glycoprotein 6-alpha-L-fucosyltransferase: FUT8.
- (Gal)1 (GlcNAc)3 (LFuc)1 (Man)3 (Asn)1 => (Gal)1 (GlcNAc)2 (LFuc)1 (Man)3 (Asn)1. G13057 + H2O <=> N-Acetyl-D-glucosamine + G13058 (R09323, EC 3.2.1.52). Catalysed by hexosaminidase: HEXD (123853638).
- UDP-N-acetyl-D-glucosamine + N-Acetyl-D-glucosaminyldiphosphodolichol <=> UDP + N,N'-Chitobiosyldiphosphodolichol (R05970, EC 2.4.1.141). Catalysed by beta-1,4-N-acetylglucosaminyltransferase: ALG13 (123848798); beta-1,4-N-acetylglucosaminyltransferase: ALG14 (123860307).
- GDP-D-mannose + N,N'-Chitobiosyldiphosphodolichol <=> GDP + G00003 (R05972, EC 2.4.1.142). Catalysed by beta-1,4-mannosyltransferase: ALG1 (123844436).
- GDP-D-mannose + G00003 <=> GDP + G00004 (R05973, EC 2.4.1.132). Catalysed by alpha-1,3/alpha-1,6-mannosyltransferase: ALG2 (123849832).
- UDP-N-acetyl-D-glucosamine + G00015 <=> UDP + G00020 (R05987, EC 2.4.1.145). Catalysed by alpha-1,3-mannosylglycoprotein beta-1,4-N-acetylglucosaminyltransferase A/B: MGAT4D (123848846), MGAT4A (123852039), MGAT4B (123855131).
- G00005 + GDP-D-mannose <=> G10526 + GDP (R06127, EC 2.4.1.131). Catalysed by alpha-1,2-mannosyltransferase: ALG11 (123839685).
- G10526 + GDP-D-mannose <=> G00006 + GDP (R06128, EC 2.4.1.131). Catalysed by alpha-1,2-mannosyltransferase: ALG11.
- GDP-D-mannose + G00004 <=> GDP + G00005 (R06238, EC 2.4.1.257). Catalysed by alpha-1,3/alpha-1,6-mannosyltransferase: ALG2.
- Dolichyl phosphate D-mannose + G00006 <=> Dolichyl phosphate + G10595 (R06258, EC 2.4.1.258). Catalysed by alpha-1,3-mannosyltransferase: ALG3 (123863561).
- Dolichyl phosphate D-mannose + G10596 <=> Dolichyl phosphate + G10597 (R06260, EC 2.4.1.260). Catalysed by alpha-1,6-mannosyltransferase: 123838335, ALG12 (123843131).
- Dolichyl phosphate D-mannose + G10597 <=> Dolichyl phosphate + G00007 (R06261, EC 2.4.1.261). Catalysed by alpha-1,2-mannosyltransferase: ALG9 (123857821).

Interactions and regulation (reference wiring, genes placed by orthology)
- Key: -> activation, -| inhibition, => induced expression, =| repressed expression, --- binding, -+- dissociation, ..> indirect effect, -/- lost interaction, ... state change.
- MAN1B1/123849294 [MAN1B] is linked to MAN1A1/MAN1A2/MAN1C1 (relation type not given)
- MAN1A1/MAN1A2/MAN1C1 is linked to MGAT1 (relation type not given)
- MGAT1 is linked to 135362175 [MAN2] (relation type not given)
- 135362175 [MAN2] is linked to MGAT2 (relation type not given)

Other genes on the map
- ST3GAL3 (123859703): N-acetyllactosaminide alpha-2,3-sialyltransferase (sialyltransferase 6) [K00781; EC 2.4.3.6]
- CHST8 (123854988): carbohydrate 4-sulfotransferase 8 [K09672; EC 2.8.2.-]
- MGAT4C (123837356): alpha-1,3-mannosylglycoprotein beta-1,4-N-acetylglucosaminyltransferase C [K13748; EC 2.4.1.201, 2.4.1.145]

This pathway is Various types of N-glycan biosynthesis - Mirounga angustirostris (Northern elephant seal).
KEGG pathway mano00513
Class: Metabolism > Glycan biosynthesis and metabolism

Modules complete in this genome
- N-glycosylation by oligosaccharyltransferase (M00072)
